# Enterobacter ludwigii T977

Carbohydrate-active enzymes of this genome, by CAZy family (locus or protein name [GenBank protein]).
Taxonomy ID: 299767
Lineage: cellular organisms; Bacteria; Pseudomonadati; Pseudomonadota; Gammaproteobacteria; Enterobacterales; Enterobacteriaceae; Enterobacter; Enterobacter cloacae complex
Glycoside Hydrolases (GH) in 76 proteins; GlycosylTransferases (GT) in 44 proteins; Polysaccharide Lyases (PL) in 1 proteins; Carbohydrate Esterases (CE) in 6 proteins; Carbohydrate-Binding Modules (CBM) in 14 proteins

GH1
  V1L70_06830 [WVU40192.1]
  V1L70_17735 [WVU38020.1]
  V1L70_18245 [WVU38117.1]
  V1L70_18400 [WVU38146.1]
  V1L70_18540 (BglA) [WVU38171.1]
  V1L70_00260 [WVU38983.1]
  V1L70_16590 [WVU37818.1]
GH2
  V1L70_04725 [WVU39807.1]
GH3
  V1L70_08580 (NagZ) [WVU40522.1]
  V1L70_09255 [WVU40649.1]
  V1L70_15360 (BglX) [WVU37589.1]
GH4
  V1L70_00100 [WVU38954.1]
  V1L70_09025 [WVU40608.1]
  V1L70_16805 [WVU37861.1]
GH5
  V1L70_02490 [WVU39389.1]
GH5+CBM35
  V1L70_18405 [WVU38147.1]
GH8
  V1L70_21485 (BcsZ) [WVU38724.1]
  V1L70_21525 [WVU38731.1]
GH13
  V1L70_14235 (AmyA) [WVU37382.1]
  V1L70_10645 [WVU40914.1]
  V1L70_02260 (TreC) [WVU39353.1]
  V1L70_11280 (TreY) [WVU36831.1]
  V1L70_12000 [WVU36966.1]
  V1L70_00790 [WVU39085.1]
GH18
  V1L70_08865 [WVU40576.1]
GH18+CBM5+CBM5
  V1L70_07195 [WVU40263.1]
GH19
  V1L70_13490 [WVU37247.1]
GH19+CBM73
  V1L70_07205 [WVU40265.1]
GH20
  V1L70_02280 [WVU39356.1]
GH23
  V1L70_13075 (EmtA) [WVU37170.1]
  V1L70_07200 (IagB) [WVU40264.1]
  V1L70_16940 (MltF) [WVU37888.1]
  V1L70_18855 (MltC) [WVU41163.1]
  V1L70_02985 (SltY) [WVU39481.1]
GH23+CBM50+CBM50
  V1L70_03985 (MltD) [WVU39666.1]
GH24
  V1L70_21420 [WVU38711.1]
GH26
  V1L70_08730 [WVU40550.1]
GH31
  V1L70_06855 [WVU40197.1]
  V1L70_22370 [WVU38877.1]
  V1L70_00400 (YicI) [WVU39010.1]
GH32
  V1L70_11390 [WVU36850.1]
GH36
  V1L70_22265 [WVU38856.1]
  V1L70_19640 [WVU38377.1]
GH37
  V1L70_13055 [WVU37166.1]
  V1L70_21405 [WVU38708.1]
GH38
  V1L70_06370 (MngB) [WVU40108.1]
  V1L70_02240 [WVU39349.1]
GH42
  V1L70_08020 [WVU40420.1]
GH43
  V1L70_03520 [WVU39583.1]
GH43+CBM91
  V1L70_02350 [WVU39369.1]
GH53
  V1L70_08015 [WVU40419.1]
GH65
  V1L70_11965 [WVU36959.1]
GH73
  V1L70_08445 (FlgJ) [WVU40496.1]
  V1L70_07810 [WVU40382.1]
  V1L70_14485 (FlgJ) [WVU37429.1]
GH77
  V1L70_20920 (MalQ) [WVU38616.1]
GH88
  V1L70_19090 [WVU38274.1]
GH102
  V1L70_18110 (MltA) [WVU38094.1]
GH103
  V1L70_17655 (MltB) [WVU38005.1]
GH105
  V1L70_13800 [WVU37307.1]
GH127
  V1L70_00720 [WVU39071.1]
GH154
  V1L70_19100 [WVU38276.1]
GH186
  V1L70_10710 [WVU40926.1]
  V1L70_08290 (MdoG) [WVU40465.1]
GHnc
  V1L70_00130 [WVU38960.1]
  V1L70_14190 [WVU37373.1]
  V1L70_00795 [WVU39086.1]
  V1L70_14185 [WVU37372.1]
GT2
  V1L70_00520 [WVU39033.1]
  V1L70_05135 [WVU39884.1]
  V1L70_00550 [WVU39039.1]
  V1L70_18945 (PgaC) [WVU38245.1]
  V1L70_15045 (WcaE) [WVU37529.1]
  V1L70_00510 [WVU39031.1]
  V1L70_21300 (ArnC) [WVU41179.1]
  V1L70_08295 (MdoH) [WVU40466.1]
  V1L70_21225 [WVU38676.1]
  V1L70_21495 (BcsA) [WVU38726.1]
  V1L70_14940 [WVU37509.1]
  V1L70_15065 (WcaA) [WVU37533.1]
GT4
  V1L70_00530 [WVU39035.1]
  V1L70_00590 [WVU39047.1]
  V1L70_14990 (WcaL) [WVU37519.1]
  V1L70_14935 [WVU37508.1]
  V1L70_00525 [WVU39034.1]
  V1L70_15020 (WcaI) [WVU37525.1]
GT5
  V1L70_20960 (GlgA) [WVU38624.1]
GT9
  V1L70_00560 (RfaC) [WVU39041.1]
  V1L70_00535 (RfaQ) [WVU39036.1]
  V1L70_00565 (RfaF) [WVU39042.1]
GT17
  V1L70_13340 [WVU41119.1]
GT19
  V1L70_03835 (LpxB) [WVU39643.1]
GT20
  V1L70_13920 (OtsA) [WVU37329.1]
GT25
  V1L70_13355 [WVU37221.1]
GT26
  V1L70_21815 (WecG) [WVU38777.1]
GT28
  V1L70_03420 (MurG) [WVU39564.1]
GT30
  V1L70_00515 (WaaA) [WVU39032.1]
GT35
  V1L70_20955 (GlgP) [WVU38623.1]
  V1L70_20925 (MalP) [WVU38617.1]
GT41
  V1L70_14205 [WVU37376.1]
GT51
  V1L70_20825 (MrcA) [WVU38597.1]
  V1L70_19955 (MtgA) [WVU38437.1]
  V1L70_03680 (MrcB) [WVU39612.1]
  V1L70_16790 (PbpC) [WVU37858.1]
GT56
  V1L70_21825 [WVU38779.1]
GT83
  V1L70_21285 (ArnT) [WVU38688.1]
GT84+GH189+GH94
  V1L70_11085 [WVU40995.1]
GT119
  V1L70_03415 (FtsW) [WVU39563.1]
  V1L70_06020 (MrdB) [WVU40050.1]
GT120
  V1L70_21820 (WzyE) [WVU38778.1]
GT121
  V1L70_00545 [WVU39038.1]
GTnc
  V1L70_15055 (WcaC) [WVU37531.1]
PL22
  V1L70_18320 [WVU38131.1]
CE4
  V1L70_07935 (PuuE) [WVU41073.1]
CE4+GH153
  V1L70_18940 (PgaB) [WVU38244.1]
CE8
  V1L70_06545 [WVU40136.1]
CE9
  V1L70_19615 (NagA) [WVU38372.1]
  V1L70_06170 (NagA) [WVU40072.1]
CE11
  V1L70_03450 (LpxC) [WVU39570.1]
CBM34+GH13
  V1L70_04410 (MalZ) [WVU39746.1]
CBM48+GH13
  V1L70_20975 (GlgB) [WVU38627.1]
  V1L70_20970 (GlgX) [WVU38626.1]
  V1L70_11275 (GlgX) [WVU41025.1]
  V1L70_11285 (TreZ) [WVU36832.1]
CBM50
  V1L70_18475 (ActS) [WVU38159.1]
  V1L70_13710 (MepM) [WVU37290.1]
  V1L70_17870 (NlpD) [WVU38047.1]
  V1L70_05380 (LysM) [WVU39931.1]